# Citrate cycle (TCA cycle) - Agrobacterium larrymoorei
KEGG pathway alf00020
Organism: Agrobacterium larrymoorei (Prokaryotes > Bacteria > Alphaproteobacteria > Agrobacterium)
The steps and any description are KEGG's general ones. This genome's genes are matched to them by orthology.
Class: Metabolism > Carbohydrate metabolism

[Citrate cycle (TCA cycle, Krebs cycle) (module M00009, complete in this genome)]
1. Acetyl-CoA + Oxaloacetate <=> Citrate. Citrate + CoA <=> Acetyl-CoA + H2O + Oxaloacetate (R00351, EC 2.3.3.1). Catalysed by citrate synthase: gltA (CFBP5473_08515), CFBP5473_18480, CFBP5473_18485.
2. Citrate <=> Isocitrate. Citrate <=> cis-Aconitate + H2O (R01325, EC 4.2.1.3). Catalysed by aconitate hydratase: acnA (CFBP5473_01970). Then: Isocitrate <=> cis-Aconitate + H2O (R01900, EC 4.2.1.3). Catalysed by aconitate hydratase: acnA. Alternatively: Citrate <=> Isocitrate (R01324, EC 4.2.1.3). Catalysed by aconitate hydratase: acnA.
3. Isocitrate => 2-Oxoglutarate. Isocitrate + NADP+ <=> Oxalosuccinate + NADPH + H+ (R01899, EC 1.1.1.42). Catalysed by isocitrate dehydrogenase: CFBP5473_06650. Then: Oxalosuccinate <=> 2-Oxoglutarate + CO2 (R00268, EC 1.1.1.42). Catalysed by isocitrate dehydrogenase: CFBP5473_06650. Alternatively: Isocitrate + NADP+ <=> 2-Oxoglutarate + CO2 + NADPH + H+ (R00267, EC 1.1.1.42). Catalysed by isocitrate dehydrogenase: CFBP5473_06650.
4. 2-Oxoglutarate + Enzyme N6-(lipoyl)lysine => [Dihydrolipoyllysine-residue succinyltransferase] S-succinyldihydrolipoyllysine. 2-Oxoglutarate + Thiamin diphosphate <=> 3-Carboxy-1-hydroxypropyl-ThPP + CO2 (R00621, EC 1.2.4.2). Catalysed by 2-oxoglutarate dehydrogenase E1 component: CFBP5473_02225. Then: 3-Carboxy-1-hydroxypropyl-ThPP + Enzyme N6-(lipoyl)lysine <=> [Dihydrolipoyllysine-residue succinyltransferase] S-succinyldihydrolipoyllysine + Thiamin diphosphate (R03316, EC 1.2.4.2). Catalysed by 2-oxoglutarate dehydrogenase E1 component: CFBP5473_02225. Alternatively: 2-Oxoglutarate + Enzyme N6-(lipoyl)lysine <=> [Dihydrolipoyllysine-residue succinyltransferase] S-succinyldihydrolipoyllysine + CO2 (R01700, EC 1.2.4.2). Catalysed by 2-oxoglutarate dehydrogenase E1 component: CFBP5473_02225.
5. [Dihydrolipoyllysine-residue succinyltransferase] S-succinyldihydrolipoyllysine <=> Succinyl-CoA + Enzyme N6-(dihydrolipoyl)lysine. Succinyl-CoA + Enzyme N6-(dihydrolipoyl)lysine <=> CoA + [Dihydrolipoyllysine-residue succinyltransferase] S-succinyldihydrolipoyllysine (R02570, EC 2.3.1.61). Catalysed by 2-oxoglutarate dehydrogenase E2 component (dihydrolipoamide succinyltransferase): odhB (CFBP5473_02230).
6. Enzyme N6-(dihydrolipoyl)lysine <=> Enzyme N6-(lipoyl)lysine. Enzyme N6-(dihydrolipoyl)lysine + NAD+ <=> Enzyme N6-(lipoyl)lysine + NADH + H+ (R07618, EC 1.8.1.4). Catalysed by dihydrolipoyl dehydrogenase: CFBP5473_02245, lpdA (CFBP5473_18020), lpdA (CFBP5473_07780).
7. Succinyl-CoA <=> Succinate. ATP + Succinate + CoA <=> ADP + Orthophosphate + Succinyl-CoA (R00405, EC 6.2.1.5). Catalysed by succinyl-CoA synthetase alpha subunit: sucD (CFBP5473_02220); succinyl-CoA synthetase beta subunit: sucC (CFBP5473_02215).
8. Succinate <=> Fumarate. Quinone + Succinate <=> Hydroquinone + Fumarate (R02164, EC 1.3.5.1). Catalysed by succinate dehydrogenase flavoprotein subunit: CFBP5473_02185; succinate dehydrogenase iron-sulfur subunit: CFBP5473_02195; succinate dehydrogenase cytochrome b subunit: sdhC (CFBP5473_02175); succinate dehydrogenase membrane anchor subunit: sdhD (CFBP5473_02180).
9. Fumarate <=> (S)-Malate. (S)-Malate <=> Fumarate + H2O (R01082, EC 4.2.1.2). Catalysed by fumarate hydratase, class II: fumC (CFBP5473_07000).
10. (S)-Malate => Oxaloacetate. (S)-Malate + NAD+ <=> Oxaloacetate + NADH + H+ (R00342, EC 1.1.1.37). Catalysed by malate dehydrogenase: mdh (CFBP5473_02210). Alternatively: (S)-Malate + Quinone <=> Oxaloacetate + Hydroquinone (R00361, EC 1.1.5.4). Catalysed by malate dehydrogenase (quinone): mqo (CFBP5473_11580).

[Pyruvate oxidation, pyruvate => acetyl-CoA (module M00307, complete in this genome)]
1. Pyruvate + Thiamin diphosphate => 2-(alpha-Hydroxyethyl)thiamine diphosphate. Pyruvate + Thiamin diphosphate <=> 2-(alpha-Hydroxyethyl)thiamine diphosphate + CO2 (R00014, EC 1.2.4.1). Catalysed by pyruvate dehydrogenase E1 component subunit alpha: pdhA (CFBP5473_07760); pyruvate dehydrogenase E1 component subunit beta: CFBP5473_07765.
2. 2-(alpha-Hydroxyethyl)thiamine diphosphate + Enzyme N6-(lipoyl)lysine <=> [Dihydrolipoyllysine-residue acetyltransferase] S-acetyldihydrolipoyllysine + Thiamin diphosphate (R03270, EC 1.2.4.1). Catalysed by pyruvate dehydrogenase E1 component subunit alpha: pdhA; pyruvate dehydrogenase E1 component subunit beta: CFBP5473_07765.
3. [Dihydrolipoyllysine-residue acetyltransferase] S-acetyldihydrolipoyllysine <=> Acetyl-CoA + Enzyme N6-(dihydrolipoyl)lysine. Acetyl-CoA + Enzyme N6-(dihydrolipoyl)lysine <=> CoA + [Dihydrolipoyllysine-residue acetyltransferase] S-acetyldihydrolipoyllysine (R02569, EC 2.3.1.12). Catalysed by pyruvate dehydrogenase E2 component (dihydrolipoyllysine-residue acetyltransferase): CFBP5473_07770.
- Alternative to steps 1-3: Pyruvate => Acetyl-CoA. Pyruvate + CoA + NAD+ <=> Acetyl-CoA + CO2 + NADH + H+ (R00209, EC 1.2.1.104). Catalysed by pyruvate dehydrogenase E1 component subunit alpha: pdhA; pyruvate dehydrogenase E1 component subunit beta: CFBP5473_07765; dihydrolipoyl dehydrogenase: CFBP5473_02245, lpdA; pyruvate dehydrogenase E2 component (dihydrolipoyllysine-residue acetyltransferase): CFBP5473_07770.
4. Enzyme N6-(dihydrolipoyl)lysine <=> Enzyme N6-(lipoyl)lysine. Reaction R07618 (CFBP5473_02245, lpdA), as in step 6 of module M00009.

[Further reactions]
- Oxaloacetate => Phosphoenolpyruvate. ATP + Oxaloacetate <=> ADP + Phosphoenolpyruvate + CO2 (R00341, EC 4.1.1.49). Catalysed by phosphoenolpyruvate carboxykinase (ATP): CFBP5473_01060.
- Pyruvate => Oxaloacetate. ATP + Pyruvate + HCO3- <=> ADP + Orthophosphate + Oxaloacetate (R00344, EC 6.4.1.1). Catalysed by pyruvate carboxylase: pyc (CFBP5473_01765).

[Modules complete in this genome]
- Citrate cycle, first carbon oxidation, oxaloacetate => 2-oxoglutarate (M00010)
- Citrate cycle, second carbon oxidation, 2-oxoglutarate => oxaloacetate (M00011)
- Citrate cycle (TCA cycle, Krebs cycle) (M00009)
- Pyruvate oxidation, pyruvate => acetyl-CoA (M00307)
